Urea degradation in Hymenobacter perfusus

Class: Nitrogen metabolism. Proteins placed by automatic annotation (unreviewed entries).

Sub-pathway: CO(2) and NH(3) from urea (urease route)
Step 1 of 1: urease (EC 3.5.1.5). Genes: ureC (EI293_19340, A0A428K1A5), ureB (EI293_19330, A0A428K1G2)
  urea + 2 H2O + H(+) = hydrogencarbonate + 2 NH4(+) [RHEA:20557]
